Organism: Amborella trichopoda
Source: MapMan bin assignment (PLAZA 5.0)

Glutamine-dependent synthetase (2):
ATR0753G154, ATR0681G173

L-asparaginase (3):
ATR0753G006, ATR0807G016, ATR0827G117

Aminotransaminase (1):
ATR0721G062

Omega-amidase (2):
ATR0598G124, ATR0598G171

MapMan bin: Amino acid metabolism > biosynthesis > aspartate family > asparagine
Identifier: 4.1.2.1
Parent bin: Amino acid metabolism > biosynthesis > aspartate family
Child terms with annotated genes: Amino acid metabolism > biosynthesis > aspartate family > asparagine > glutamine-dependent asparagine synthetase (2); Amino acid metabolism > biosynthesis > aspartate family > asparagine > L-asparaginase (3); Amino acid metabolism > biosynthesis > aspartate family > asparagine > asparagine aminotransaminase (1); Amino acid metabolism > biosynthesis > aspartate family > asparagine > omega-amidase (2)
